Acarbose and validamycin biosynthesis - Duncaniella dubosii
KEGG pathway ddb00525
Organism: Duncaniella dubosii (Prokaryotes > Bacteria > Bacteroidota > Duncaniella)
Derived from the reference map by orthology, which does not show that the pathway is active here.
Class: Metabolism > Biosynthesis of other secondary metabolites

Reactions:
* D-Glucose 1-phosphate => dTDP-glucose. dTTP + D-Glucose 1-phosphate <=> Diphosphate + dTDP-glucose (R02328, EC 2.7.7.24). Catalysed by glucose-1-phosphate thymidylyltransferase: rfbA (E7747_01200), E7747_01225.
* dTDP-glucose => dTDP-4-oxo-6-deoxy-D-glucose. dTDP-glucose <=> dTDP-4-oxo-6-deoxy-D-glucose + H2O (R06513, EC 4.2.1.46). Catalysed by dTDP-glucose 4,6-dehydratase: rfbB (E7747_00785), E7747_01215.
